# Quorum sensing - Cupriavidus pinatubonensis JMP134
KEGG pathway reu02024
Organism: Cupriavidus pinatubonensis JMP134 (Prokaryotes > Bacteria > Betaproteobacteria > Cupriavidus)
The steps and any description are KEGG's general ones. This genome's genes are matched to them by orthology.
Class: Cellular Processes > Cellular community - prokaryotes

## Interactions and regulation (reference wiring, genes placed by orthology)
  Reut_A1338 [qseC] activates Reut_A1337 [qseB] and Reut_A2289 [kdpE] by phosphorylation.
  Reut_A1337 [qseB] induces expression of Reut_B4211 [flhD]/Reut_B5604 [flhD] and Reut_B4210 [flhC]/Reut_B5605 [flhC].
  Reut_A1337 [qseB] represses expression of Reut_A1785 [fusR].

## Genes
  Reut_A2081: RNA-binding protein Hfq [K03666]
  Reut_B5088: hypothetical protein [K03666]
  Reut_A3023: anthranilate synthase, component I [K01657; EC 4.1.3.27]
  Reut_A3024: anthranilate synthase, component II [K01658; EC 4.1.3.27]
  Reut_A1026: 3-deoxy-D-arabinoheptulosonate-7-phosphate synthase [K01626; EC 2.5.1.54]
  Reut_B4281: 3-deoxy-D-arabinoheptulosonate-7-phosphate synthase [K01626; EC 2.5.1.54]
  Reut_A1338: ATP-binding region, ATPase-like:Histidine kinase, HAMP region:Histidine kinase A, N-terminal [K07645; EC 2.7.13.3]
  Reut_A1337: two component transcriptional regulator, winged helix family [K07666]
  Reut_B4211: flagellar transcriptional activator FlbB [K02403]
  Reut_B5604: Flagellar transcriptional activator [K02403]
  Reut_B4210: flagellar transcriptional activator [K02402]
  Reut_B5605: Flagellar transcriptional activator FlhC [K02402]
  Reut_A2289: Response regulator receiver:Transcriptional regulatory protein, C-terminal [K07667]
  Reut_A1785: two component transcriptional regulator, LuxR family [K20264]
  Reut_A1624: Pyridoxal-dependent decarboxylase [K01580; EC 4.1.1.15]
  Reut_D6502: type II secretion system protein E [K20527; EC 7.4.2.8]
  Reut_D6503: Conjugal transfer protein TrbC [K20528]
  Reut_D6504: Conjugal transfer TrbD [K20529]
  Reut_D6505: CagE, TrbE, VirB component of type IV transporter system [K20530; EC 7.4.2.8]
  Reut_D6510: TrbJ protein of DNA transfer system [K20266]
  Reut_D6512: TrbL/VirB6 plasmid conjugal transfer protein [K07344]
  Reut_D6506: Conjugal transfer protein [K20531]
  Reut_D6507: Conjugal transfer protein TrbG/VirB9/CagX [K20532]
  Reut_D6508: Conjugal transfer TrbH [K20267]
  Reut_D6509: conjugation TrbI-like protein [K20533]
  Reut_A0264: amino acid/amide ABC transporter substrate-binding protein, HAAT family [K01999]
  Reut_A0955: amino acid/amide ABC transporter substrate-binding protein, HAAT family [K01999]
  Reut_A1329: amino acid/amide ABC transporter substrate-binding protein, HAAT family [K01999]
  Reut_A1399: amino acid/amide ABC transporter substrate-binding protein, HAAT family [K01999]
  Reut_A1986: amino acid/amide ABC transporter substrate-binding protein, HAAT family [K01999]
  Reut_A2319: L-isoleucine-binding protein / L-leucine-binding protein / L-valine-binding protein [K01999]
  Reut_A2700: amino acid/amide ABC transporter substrate-binding protein, HAAT family [K01999]
  Reut_A2729: amino acid/amide ABC transporter substrate-binding protein, HAAT family [K01999]
  Reut_A2998: amino acid/amide ABC transporter substrate-binding protein, HAAT family [K01999]
  Reut_A3339: amino acid/amide ABC transporter substrate-binding protein, HAAT family [K01999]
  Reut_A3364: amino acid/amide ABC transporter substrate-binding protein, HAAT family [K01999]
  Reut_A3369: amino acid/amide ABC transporter substrate-binding protein, HAAT family [K01999]
  Reut_B3656: amino acid/amide ABC transporter substrate-binding protein, HAAT family [K01999]
  Reut_B3783: amino acid/amide ABC transporter substrate-binding protein, HAAT family [K01999]
  Reut_B3887: amino acid/amide ABC transporter substrate-binding protein, HAAT family [K01999]
  Reut_B4017: amino acid/amide ABC transporter substrate-binding protein, HAAT family [K01999]
  Reut_B4808: amino acid/amide ABC transporter substrate-binding protein, HAAT family [K01999]
  Reut_B5665: amino acid/amide ABC transporter substrate-binding protein, HAAT family [K01999]
  Reut_C5957: amino acid/amide ABC transporter substrate-binding protein, HAAT family [K01999]
  Reut_C6211: amino acid/amide ABC transporter substrate-binding protein, HAAT family [K01999]
  Reut_C6265: amino acid/amide ABC transporter substrate-binding protein, HAAT family [K01999]
  Reut_C6330: amino acid/amide ABC transporter substrate-binding protein, HAAT family [K01999]
  Reut_C6432: amino acid/amide ABC transporter substrate-binding protein, HAAT family [K01999]
  Reut_D6487: Extracellular ligand-binding receptor [K01999]
  Reut_A0262: amino acid/amide ABC transporter membrane protein 1, HAAT family [K01997]
  Reut_A1330: amino acid/amide ABC transporter membrane protein 1, HAAT family [K01997]
  Reut_A1400: amino acid/amide ABC transporter membrane protein 1, HAAT family [K01997]
  Reut_A1983: amino acid/amide ABC transporter membrane protein 1, HAAT family [K01997]
  Reut_A2318: L-valine ABC transporter membrane protein / L-isoleucine ABC transporter membrane protein / L-leucine ABC transporter membrane protein [K01997]
  Reut_A2728: amino acid/amide ABC transporter membrane protein 1, HAAT family [K01997]
  Reut_A3363: amino acid/amide ABC transporter membrane protein 1, HAAT family [K01997]
  Reut_A3368: amino acid/amide ABC transporter membrane protein 1, HAAT family [K01997]
  Reut_B3660: amino acid/amide ABC transporter membrane protein 1, HAAT family [K01997]
  Reut_B3780: amino acid/amide ABC transporter membrane protein 1, HAAT family [K01997]
  Reut_B4007: amino acid/amide ABC transporter membrane protein 1, HAAT family [K01997]
  Reut_C5954: amino acid/amide ABC transporter membrane protein 1, HAAT family [K01997]
  Reut_C6212: amino acid/amide ABC transporter membrane protein 1, HAAT family [K01997]
  Reut_C6268: amino acid/amide ABC transporter membrane protein 1, HAAT family [K01997]
  Reut_C6329: amino acid/amide ABC transporter membrane protein 1, HAAT family [K01997]
  Reut_C6434: amino acid/amide ABC transporter membrane protein 1, HAAT family [K01997]
  Reut_D6488: inner-membrane translocator [K01997]
  Reut_A0263: amino acid/amide ABC transporter membrane protein 2, HAAT family [K01998]
  Reut_A1331: amino acid/amide ABC transporter membrane protein 2, HAAT family [K01998]
  Reut_A1401: amino acid/amide ABC transporter membrane protein 2, HAAT family [K01998]
  Reut_A1982: amino acid/amide ABC transporter membrane protein 2, HAAT family [K01998]
  Reut_A2317: L-valine ABC transporter membrane protein / L-leucine ABC transporter membrane protein / L-isoleucine ABC transporter membrane protein [K01998]
  Reut_A2727: amino acid/amide ABC transporter membrane protein 2, HAAT family [K01998]
  Reut_A3362: amino acid/amide ABC transporter membrane protein 2, HAAT family / amino acid/amide ABC transporter ATP-binding protein 1, HAAT family [K01995, K01998]
  Reut_A3367: amino acid/amide ABC transporter membrane protein 2, HAAT family [K01998]
  Reut_B3659: amino acid/amide ABC transporter membrane protein 2, HAAT family [K01998]
  Reut_B3779: amino acid/amide ABC transporter membrane protein 2, HAAT family [K01998]
  Reut_B4008: amino acid/amide ABC transporter membrane protein 2, HAAT family [K01998]
  Reut_C5953: amino acid/amide ABC transporter membrane protein 2, HAAT family [K01998]
  Reut_C6213: amino acid/amide ABC transporter membrane protein 2, HAAT family [K01998]
  Reut_C6269: amino acid/amide ABC transporter membrane protein 2, HAAT family [K01998]
  Reut_C6328: amino acid/amide ABC transporter membrane protein 2, HAAT family [K01998]
  Reut_C6433: amino acid/amide ABC transporter membrane protein 2, HAAT family [K01998]
  Reut_D6489: inner-membrane translocator [K01998]
  Reut_A0261: amino acid/amide ABC transporter ATP-binding protein 1, HAAT family [K01995]
  Reut_A1332: amino acid/amide ABC transporter ATP-binding protein 1, HAAT family [K01995]
  Reut_A1402: amino acid/amide ABC transporter ATP-binding protein 1, HAAT family [K01995]
  Reut_A1985: amino acid/amide ABC transporter ATP-binding protein 1, HAAT family [K01995]
  Reut_A2316: L-isoleucine ABC transporter ATP-binding protein / L-leucine ABC transporter ATP-binding protein / L-valine ABC transporter ATP-binding protein [K01995]
  Reut_A2726: amino acid/amide ABC transporter ATP-binding protein 1, HAAT family [K01995]
  Reut_A3371: amino acid/amide ABC transporter ATP-binding protein 1, HAAT family [K01995]
  Reut_B3658: amino acid/amide ABC transporter ATP-binding protein 1, HAAT family [K01995]
  Reut_B3782: amino acid/amide ABC transporter ATP-binding protein 1, HAAT family [K01995]
  Reut_B4009: amino acid/amide ABC transporter ATP-binding protein 1, HAAT family [K01995]
  Reut_B4196: amino acid/amide ABC transporter ATP-binding protein 1, HAAT family [K01995]
  Reut_C5956: amino acid/amide ABC transporter ATP-binding protein 1, HAAT family [K01995]
  Reut_C6214: amino acid/amide ABC transporter ATP-binding protein 1, HAAT family [K01995]
  Reut_C6266: amino acid/amide ABC transporter ATP-binding protein 1, HAAT family [K01995]
  Reut_C6327: amino acid/amide ABC transporter ATP-binding protein 1, HAAT family [K01995]
  Reut_C6436: amino acid/amide ABC transporter ATP-binding protein 1, HAAT family [K01995]
  Reut_D6490: ABC transporter related [K01995]
  Reut_A0265: amino acid/amide ABC transporter ATP-binding protein 2, HAAT family [K01996]
  Reut_A1333: amino acid/amide ABC transporter ATP-binding protein 2, HAAT family [K01996]
  Reut_A1403: amino acid/amide ABC transporter ATP-binding protein 2, HAAT family [K01996]
  Reut_A1984: amino acid/amide ABC transporter ATP-binding protein 2, HAAT family [K01996]
  Reut_A2315: L-valine ABC transporter ATP-binding protein / L-leucine ABC transporter ATP-binding protein / L-isoleucine ABC transporter ATP-binding protein [K01996]
  Reut_A2725: amino acid/amide ABC transporter ATP-binding protein 2, HAAT family [K01996]
  Reut_A3361: amino acid/amide ABC transporter ATP-binding protein 2, HAAT family [K01996]
  Reut_A3370: amino acid/amide ABC transporter ATP-binding protein 2, HAAT family [K01996]
  Reut_B3657: amino acid/amide ABC transporter ATP-binding protein 2, HAAT family [K01996]
  Reut_B3781: amino acid/amide ABC transporter ATP-binding protein 2, HAAT family [K01996]
  Reut_B4010: amino acid/amide ABC transporter ATP-binding protein 2, HAAT family [K01996]
  Reut_C5955: amino acid/amide ABC transporter ATP-binding protein 2, HAAT family [K01996]
  Reut_C6267: amino acid/amide ABC transporter ATP-binding protein 2, HAAT family [K01996]
  Reut_C6326: amino acid/amide ABC transporter ATP-binding protein 2, HAAT family [K01996]
  Reut_C6435: amino acid/amide ABC transporter ATP-binding protein 2, HAAT family [K01996]
  Reut_B4124: Beta-lactamase-like protein [K13075; EC 3.1.1.81]
  Reut_A0260: AMP-dependent synthetase and ligase [K01897; EC 6.2.1.3]
  Reut_A2994: AMP-dependent synthetase and ligase [K01897; EC 6.2.1.3]
  Reut_A2996: AMP-dependent synthetase and ligase [K01897; EC 6.2.1.3]
  Reut_A3057: AMP-dependent synthetase and ligase [K01897; EC 6.2.1.3]
  Reut_B3536: AMP-dependent synthetase and ligase [K01897; EC 6.2.1.3]
  Reut_B3549: AMP-dependent synthetase and ligase [K01897; EC 6.2.1.3]
  Reut_B4155: AMP-dependent synthetase and ligase [K01897; EC 6.2.1.3]
  Reut_B4758: AMP-dependent synthetase and ligase [K01897; EC 6.2.1.3]
  Reut_C6065: AMP-dependent synthetase and ligase [K01897; EC 6.2.1.3]
  Reut_C6175: AMP-dependent synthetase and ligase [K01897; EC 6.2.1.3]
  Reut_C6185: AMP-dependent synthetase and ligase [K01897; EC 6.2.1.3]
  Reut_D6480: AMP-dependent synthetase and ligase [K01897; EC 6.2.1.3]
  Reut_A0259: cyclic nucleotide-binding protein [K10914]
  Reut_A0894: Cyclic nucleotide-binding protein [K10914]
  Reut_B4045: transcriptional regulator, GntR family [K10914]
  Reut_C5944: Cyclic nucleotide-binding protein [K10914]
  Reut_C6078: transcriptional regulator, Crp/Fnr family [K10914]
  Reut_B4241: GTP cyclohydrolase II [K01497; EC 3.5.4.25]
  Reut_A0776: 5-amino-6-(5-phosphoribosylamino)uracil reductase / diaminohydroxyphosphoribosylaminopyrimidine deaminase [K11752; EC 3.5.4.26, 1.1.1.193]
  Reut_A0176: Protein of unknown function DUF606 [K09936]
  Reut_A0569: RND efflux system, outer membrane lipoprotein, NodT [K18139]
  Reut_A0925: RND efflux system, outer membrane lipoprotein, NodT [K18139]
  Reut_A1818: RND efflux system, outer membrane lipoprotein, NodT [K18139]
  Reut_A2023: RND efflux system, outer membrane lipoprotein, NodT [K18139]
  Reut_A3061: RND efflux system, outer membrane lipoprotein, NodT [K18139]
  Reut_A3442: RND efflux system, outer membrane lipoprotein, NodT [K18139]
  Reut_B4088: RND efflux system, outer membrane lipoprotein, NodT [K18139]
  Reut_B5237: RND efflux system, outer membrane lipoprotein, NodT [K18139]
  Reut_C6204: RND efflux system, outer membrane lipoprotein, NodT [K18139]
  Reut_A1240: extracellular solute-binding protein, family 5 [K02035]
  Reut_A2335: extracellular solute-binding protein, family 5 [K02035]
  Reut_A3006: extracellular solute-binding protein, family 5 [K02035]
  Reut_A1241: Binding-protein-dependent transport systems inner membrane component [K02033]
  Reut_A3005: Binding-protein-dependent transport systems inner membrane component [K02033]
  Reut_A1242: Binding-protein-dependent transport systems inner membrane component [K02034]
  Reut_A3004: Binding-protein-dependent transport systems inner membrane component [K02034]
  Reut_A1243: Oligopeptide/dipeptide ABC transporter, ATP-binding protein, C-terminal [K02031]
  Reut_A3003: Oligopeptide/dipeptide ABC transporter, ATP-binding protein, C-terminal [K02031]
  Reut_A1244: Oligopeptide/dipeptide ABC transporter, ATP-binding protein, C-terminal [K02032]
  Reut_A3002: Oligopeptide/dipeptide ABC transporter, ATP-binding protein, C-terminal [K02032]
  Reut_A3460: protein translocase subunit yidC [K03217]
  Reut_A1032: peptidase MprA, Serine peptidase, MEROPS family S08A [K14645; EC 3.4.21.-]
  Reut_A3195: protein translocase subunit secE/sec61 gamma [K03073]
  Reut_A0960: protein translocase subunit secG [K03075]
  Reut_A3159: protein translocase subunit secY/sec61 alpha [K03076]
  Reut_A2809: protein translocase subunit yajC [K03210]
  Reut_A2970: protein translocase subunit secA [K03070; EC 7.4.2.8]
  Reut_A0334: signal recognition particle-docking protein FtsY [K03110]
  Reut_A0307: protein translocase subunit secB [K03071]
  Reut_A2947: signal recognition particle subunit FFH/SRP54 (srp54) [K03106; EC 3.6.5.4]
  Reut_B4287: Twin-arginine translocation pathway signal [K01114; EC 3.1.4.3]
